Organism: Bifidobacterium merycicum. Proteins placed by automatic annotation (unreviewed entries).

Sub-pathway: D-ribose 5-phosphate from beta-D-ribopyranose
Step 2 of 2: ribokinase (EC 2.7.1.15). Genes: rbsK (BMERY_1855, A0A087BHV1), rbsK (BMERY_0184, A0A087BIB1)
  D-ribose + ATP = D-ribose 5-phosphate + ADP + H(+) [RHEA:13697]

Pathway: D-ribose degradation (carbohydrate metabolism) in Bifidobacterium merycicum.
